Organism: Brachypodium distachyon
Source: MapMan bin assignment (PLAZA 5.0)

MIP family (33):
- LOC100843490 (aquaporin PIP2-4)
- LOC100843246 (probable aquaporin TIP1-2)
- LOC100845568 (aquaporin PIP2-6)
- LOC100842561 (aquaporin NIP1-1)
- LOC100844653 (probable aquaporin PIP2-1)
- LOC100825021 (aquaporin NIP3-1)
- LOC100844431 (probable aquaporin PIP1-2)
- LOC100823574 (aquaporin NIP1-3)
- LOC100825775 (aquaporin NIP3-3)
- LOC100840986 (aquaporin NIP1-4)
- LOC100835545 (aquaporin NIP3-2)
- Bradi3g10878
- LOC100838472 (probable aquaporin TIP4-1)
- LOC100845597 (aquaporin PIP1-5)
- LOC106865846 (probable aquaporin PIP2-8)
- LOC100837553 (aquaporin NIP4-1)
- LOC100842787 (probable aquaporin PIP2-7)
- LOC100839000 (aquaporin PIP1-1)
- LOC100821366 (aquaporin PIP2-5)
- LOC100844557 (probable aquaporin TIP4-3)
- LOC100823771 (probable aquaporin TIP2-1)
- LOC100830688 (probable aquaporin TIP3-2)
- LOC100828833 (aquaporin TIP1-1)
- LOC100838461 (probable aquaporin TIP4-2)
- LOC100822683 (aquaporin SIP1-1)
- LOC100836595 (probable aquaporin PIP2-7)
- LOC100830038 (aquaporin TIP3-1)
- LOC100834694 (aquaporin NIP2-2)
- LOC100822509 (probable aquaporin TIP5-1)
- LOC100835541 (aquaporin NIP2-1)
- LOC100839216 (probable aquaporin PIP2-8)
- LOC112268522 (aquaporin SIP2-1)
- LOC100835068 (probable aquaporin TIP2-1)

Anion channel (6):
- LOC100828877 (S-type anion channel SLAH1)
- LOC100833254 (S-type anion channel SLAH2)
- LOC100836457 (S-type anion channel SLAH2)
- LOC100839080 (S-type anion channel SLAH2)
- LOC100841201 (guard cell S-type anion channel SLAC1)
- LOC100842235 (S-type anion channel SLAH3)

Anion channel (7):
LOC100833776, LOC100827845, LOC100843007, LOC100833188, LOC100846731, LOC100843887, LOC100840925

Copper cation channel (5):
LOC100826601, LOC100826916, LOC100829673, LOC100831592, LOC100842041

Magnesium cation transporter (1):
LOC100834861

Calcium-dependent anion channel (1):
- LOC100821395 (anoctamin-like protein Os01g0706700)

MCU calcium uniporter complex (9):
Bradi1g50876 Bradi1g50882 LOC100831007 LOC100833313 LOC100834479 LOC100834962 LOC100835432 LOC100835604 LOC100840135

Fluoride anion export channel (1):
- LOC100829212 (uncharacterized LOC100829212)

Mechanosensitive ion channel (1):
- LOC100830000 (piezo-type mechanosensitive ion channel homolog)

VIC superfamily (34):
LOC100821262 LOC100821349 LOC100823258 LOC100824699 LOC100824787 LOC100824851 LOC100824882 LOC100825171 LOC100826340 LOC100827796 LOC100829275 LOC100829463 LOC100830208 LOC100830735 LOC100830911 LOC100830976 LOC100831006 LOC100831518 LOC100831728 LOC100836769 LOC100838192 LOC100838945 LOC100839150 LOC100839165 LOC100839450
LOC100843978 LOC100844171 LOC100844899 LOC100845062 LOC100845192 LOC100845685 LOC100846215 LOC100846411 LOC100846468

CorA family (13):
LOC100829379, LOC100824251, LOC100827368, LOC100821306, LOC100824855, LOC100831758, LOC100827141, LOC100834111, LOC100825297, LOC100829890, LOC100824991, LOC100829156, LOC100841898

AMT family (8):
LOC100824541 LOC100828386 LOC100829578 LOC100830191 LOC100834472 LOC100835289 LOC100840330 LOC104583779

Mechanosensitive ion channel (8):
LOC100837341 LOC100834802 LOC100841710 LOC106865811 LOC100834371 LOC100831405 LOC100830799 LOC100825036

Mechanosensitive cation channel (1):
- LOC100842897 (cell number regulator 13)

Calcium-permeable channel (11):
- LOC100822705 (CSC1-like protein RXW8)
- LOC100825508 (CSC1-like protein At4g02900)
- LOC100826233 (CSC1-like protein At3g21620)
- LOC100832580 (CSC1-like protein ERD4)
- LOC100833981 (CSC1-like protein At3g54510)
- LOC100837718 (CSC1-like protein RXW8)
- LOC100838426 (CSC1-like protein HYP1)
- LOC100841982 (CSC1-like protein At4g35870)
- LOC100842875 (CSC1-like protein At1g32090)
- LOC100845028 (CSC1-like protein RXW8)
- LOC100845799 (calcium permeable stress-gated cation channel 1)

Chloride anion channel (1):
- LOC100834077 (UPF0187 protein At3g61320, chloroplastic)

Ligand-gated cation channel (19):
- LOC100836921 (glutamate receptor 3.4)
- LOC100842609 (glutamate receptor 2.9)
- LOC100828908 (glutamate receptor 2.7)
- LOC100846265 (glutamate receptor 3.1)
- LOC100821941 (glutamate receptor 2.7)
- LOC100836491 (glutamate receptor 2.9)
- Bradi4g30840
- LOC100841999 (glutamate receptor 2.8)
- Bradi1g46947
- LOC100826189 (glutamate receptor 2.2)
- LOC100835263 (glutamate receptor 2.2)
- LOC100836801 (glutamate receptor 2.8)
- LOC100841695 (glutamate receptor 2.8)
- LOC100835570 (glutamate receptor 2.1)
- LOC100844652 (glutamate receptor 3.4)
- LOC100842314 (glutamate receptor 3.5)
- LOC100837111 (glutamate receptor 2.9)
- LOC100837557 (glutamate receptor 2.9)
- LOC100828306 (glutamate receptor 3.1)

MapMan bin: Solute transport > channels
Identifier: 24.3
Parent bin: Solute transport
Child terms with annotated genes: Solute transport > channels > MIP family (33); Solute transport > channels > anion channel (SLAC) (6); Solute transport > channels > anion channel (QUAC/ALMT) (7); Solute transport > channels > copper cation channel (COPT) (5); Solute transport > channels > magnesium cation transporter (MMgT) (1); Solute transport > channels > calcium-dependent anion channel (Ca-ClC) (1); Solute transport > channels > MCU calcium uniporter complex (9); Solute transport > channels > fluoride anion export channel (FEX) (1); Solute transport > channels > mechanosensitive ion channel (Piezo) (1); Solute transport > channels > VIC superfamily (34); Solute transport > channels > CorA family (13); Solute transport > channels > AMT family (8); Solute transport > channels > mechanosensitive ion channel (MSL) (8); Solute transport > channels > mechanosensitive cation channel (MCA) (1); Solute transport > channels > calcium-permeable channel (OSCA) (11); Solute transport > channels > chloride anion channel (VCCN) (1); Solute transport > channels > ligand-gated cation channel (GLR) (19)
